Organism: Brassica oleracea
Source: MapMan bin assignment (PLAZA 5.0)

Genes assigned to this bin (1):
- BolC9t60094H

MapMan bin: Protein homeostasis > protein quality control > ER Quality Control (ERQC) machinery > BiP chaperone system > co-chaperone (P58/ERdj6)
Identifier: 19.1.1.2.3
Parent bin: Protein homeostasis > protein quality control > ER Quality Control (ERQC) machinery > BiP chaperone system
